Protein biosynthesis > organelle machinery > plastidial ribosome biogenesis > small ribosomal subunit proteome > component uS14c
Beta vulgaris subsp. vulgaris, MapMan bin assignment (MapMan store resource 534)

Identifier: 17.6.2.3.14
Parent bin: Protein biosynthesis > organelle machinery > plastidial ribosome biogenesis > small ribosomal subunit proteome

Genes assigned to this bin (1):
- alg63287.1
